# Phosphonate and phosphinate metabolism - Panacibacter ginsenosidivorans
KEGG pathway pgin00440
Organism: Panacibacter ginsenosidivorans (Prokaryotes > Bacteria > Bacteroidota > Panacibacter)
Genes are placed on KEGG's reference pathway by orthology. The organism may not use every step.
Class: Metabolism > Metabolism of other amino acids

Reactions
- alpha-D-Ribose 1,2-cyclic phosphate 5-phosphate => D-Ribose 1,5-bisphosphate. alpha-D-Ribose 1,2-cyclic phosphate 5-phosphate + H2O <=> D-Ribose 1,5-bisphosphate (R10205, EC 3.1.4.55). Catalysed by phosphoribosyl 1,2-cyclic phosphate phosphodiesterase: FRZ67_09365.
- (2-Amino-1-hydroxyethyl)phosphonate => Glycine. (2-Amino-1-hydroxyethyl)phosphonate + Oxygen <=> Glycine + Orthophosphate (R10722, EC 1.13.11.78). Catalysed by 2-amino-1-hydroxyethylphosphonate dioxygenase (glycine-forming): FRZ67_07390.
